S-adenosylmethioninamine biosynthesis in Janthinobacterium psychrotolerans

Class: Amine and polyamine biosynthesis. Proteins placed by automatic annotation (unreviewed entries).

Sub-pathway: S-adenosylmethioninamine from S-adenosyl-L-methionine
Step 1 of 1: adenosylmethionine decarboxylase (EC 4.1.1.50). Genes: speH (ASR47_1010103, A0A1A7C5D9)
  S-adenosyl-L-methionine + H(+) = S-adenosyl 3-(methylsulfanyl)propylamine + CO2 [RHEA:15981]
